Target: Pla2g1b
Organism: Mus musculus (translated from human by orthology)
Evidence: text mining, prediction, high-throughput screens or automatic expansion of pathway diagrams; not curated as such by hand
Identifier: Q9Z0Y2
Protein name: Phospholipase A2

Text-mined or predicted regulation:
- Transcription factors without a cited paper, each regulates transcription of Pla2g1b: Cebpa, Ctcf, Foxp1, Tfap2c [PAZAR, DoRothEA confidence D]; Foxa1 [HOCOMOCO, PAZAR, DoRothEA confidence C]; Hnf4a [ARACNe-GTEx, PAZAR, DoRothEA confidence D]